EMBL GEMs Sedimentitalea nanhaiensis DSM 24252: Folate Metabolism
Organism: Sedimentitalea nanhaiensis DSM 24252
13 reactions and 17 genes.
The model file names no subsystems; reactions are grouped by the subsystem or pathway that their identifiers have in BiGG, VMH, KEGG or MetaCyc, so a group may be only a fragment of its pathway.

1. Formate-tetrahydrofolate ligase (FTHFLi), EC 6.3.4.3
   ATP + Formate + 5,6,7,8-Tetrahydrofolate → 10-Formyltetrahydrofolate + ADP + Phosphate  (cytosol)
   Genes: WP_027261753.1 or WP_027263899.1

2. Methenyltetrahydrofolate cyclohydrolase (MTHFC), EC 3.5.4.9
   H2O + 5,10-Methenyltetrahydrofolate ⇌ 10-Formyltetrahydrofolate + H+  (cytosol)
   Genes: WP_027261753.1 or WP_027263472.1 or WP_027263898.1 or WP_027263899.1

3. Glycolaldehyde dehydrogenase (GCALDD), EC 1.2.1.21
   Glycolaldehyde + H2O + NAD+ → Glycolate + 2 H+ + NADH  (cytosol)
   Genes: WP_027261633.1 or WP_027262468.1

4. Glycine Cleavage System (GLYCL), EC 2.1.2.10
   Glycine + NAD+ + 5,6,7,8-Tetrahydrofolate → CO2 + 5,10-Methylenetetrahydrofolate + NADH + Ammonium  (cytosol)
   Genes: WP_027263439.1 and WP_027263440.1 and WP_027263935.1 and WP_027264099.1

5. Methylenetetrahydrofolate dehydrogenase (NADP) (MTHFD), EC 1.5.1.5
   5,10-Methylenetetrahydrofolate + NADP+ ⇌ 5,10-Methenyltetrahydrofolate + NADPH  (cytosol)
   Genes: WP_027263472.1 or WP_027263898.1 or WP_027263899.1

6. Tetrahydrofolate aminomethyltransferase (THFAT), EC 2.1.2.10
   H2O + 5,10-Methenyltetrahydrofolate → 5-Formyltetrahydrofolate + H+  (cytosol)
   Genes: WP_027261804.1

7. Aminomethyltransferase (FOMETRi), EC 2.1.2.10
   5-Formyltetrahydrofolate + H+ → H2O + 5,10-Methenyltetrahydrofolate  (cytosol)
   Genes: WP_027260544.1 or WP_027263193.1 or WP_027263935.1

8. 5 formethyltetrahydrofolate cyclo ligase (FTHFCL), EC 6.3.3.2
   5-Formyltetrahydrofolate + ATP → ADP + 5,10-Methenyltetrahydrofolate + Phosphate  (cytosol)
   Genes: WP_027260544.1

9. Methylenetetrahydrofolate dehydrogenase  NAD (MTHFD2i), EC 1.5.1.15
   5,10-Methylenetetrahydrofolate + NAD+ → 5,10-Methenyltetrahydrofolate + NADH  (cytosol)
   Genes: WP_027263278.1 or WP_027263899.1

10. 5,10-methylenetetrahydrofolate reductase (NADH) (MTHFR2), EC 1.5.1.20
   2 H+ + 5,10-Methylenetetrahydrofolate + NADH → 5-Methyltetrahydrofolate + NAD+  (cytosol)
   Genes: WP_027261556.1

11. 5,10-methylenetetrahydrofolate reductase (NADH) (MTHFR2_1), EC 1.5.1.20
   H+ + 5,10-Methylenetetrahydrofolate + NADH → 5-Methyltetrahydrofolate + NAD+  (cytosol)
   Genes: WP_027261556.1

12. 2-amino-4-hydroxy-6-hydroxymethyldihydropteridine diphosphokinase (HPPK)
   ATP + 2 Amino 4 hydroxy 6 hydroxymethyl 7 8 dihydropteridine → AMP + H+ + 2 Amino 4 hydroxy 6 hydroxymethyl 7 8 dihydropteridine diphosphate  (cytosol)
   Genes: WP_027261861.1

13. Dihydropteroate synthase (FOLD3), EC 2.5.1.15
   4-Aminobenzoate + 2 Amino 4 hydroxy 6 hydroxymethyl 7 8 dihydropteridine diphosphate → Dihydropteroate + Diphosphate  (cytosol)
   Genes: WP_027260604.1 or WP_027261861.1

Genes: WP_027260604.1, WP_027261861.1, WP_027260544.1, WP_027263193.1, WP_027263935.1, WP_027261753.1, WP_027263899.1, WP_027261633.1, WP_027262468.1, WP_027263439.1, WP_027263440.1, WP_027264099.1, WP_027263472.1, WP_027263898.1, WP_027263278.1, WP_027261556.1, WP_027261804.1